One subsystem of EMBL GEMs Streptococcus pseudoporcinus LQ 940 04, a genome-scale metabolic model of Streptococcus pseudoporcinus LQ 940 04: 8 reactions and 1 gene.
The model file names no subsystems; reactions are grouped by the subsystem or pathway that their identifiers have in BiGG, VMH, KEGG or MetaCyc, so a group may be only a fragment of its pathway.

1. 1,4-alpha-D-glucan transport via diffusion (extracellular to periplasm) irreversible, EC 2.4.1.161
   1,4-alpha-D-glucan [extracellular space] → 1,4-alpha-D-glucan [periplasm]

2. 4-hydroxybenzaldehyde transport via diffusion (extracellular to periplasm)
   4-Hydroxybenzaldehyde [extracellular space] ⇌ 4-Hydroxybenzaldehyde [periplasm]

3. 4-Hydroxybenzoate transport (extracellular)
   4-Hydroxybenzoate [extracellular space] ⇌ 4-Hydroxybenzoate [periplasm]

4. Benzaldehyde transport via diffusion (Extra-organism to periplasm)
   Benzaldehyde [periplasm] ⇌ Benzaldehyde [extracellular space]

5. Coprogen transport via ton system (extracellular)
   Coprogen [extracellular space] + H+ [periplasm] → H+ [cytosol] + Coprogen [periplasm]

6. Ferrioxamine G fe transport via ton system extermal
   H+ [periplasm] + Ferrioxamine-G-fe [extracellular space] → H+ [cytosol] + Ferrioxamine-G-fe [periplasm]

7. 4-hydroxyphenylacetate transport via diffusion (extracellular to periplasm)
   4-Hydroxyphenylacetate [extracellular space] ⇌ 4-Hydroxyphenylacetate [periplasm]
   Genes: EL147_RS01070

8. Uridine transport via diffusion (extracellular to periplasm)
   Uridine [extracellular space] ⇌ Uridine [periplasm]

Subsystem: Transport, Outer Membrane